Trehalose biosynthesis in Durio zibethinus

Class: Glycan biosynthesis. Proteins placed by automatic annotation (unreviewed entries).

Member: trehalose-phosphatase (EC 3.1.3.12). Genes: LOC111277311 (A0A6P5WUT4), LOC111285894 (A0A6P5XSR9), LOC111287763 (A0A6P5Y173), LOC111289615 (A0A6P5Y7X0), LOC111289683 (A0A6P5Y8C0), LOC111289902 (A0A6P5YAH1), LOC111292894 (A0A6P5YL63), LOC111301018 (A0A6P5ZIA4), LOC111301544 (A0A6P5ZJG3), LOC111305563 (A0A6P6A1V6), LOC111309311 (A0A6P6AH40), LOC111310776 (A0A6P6AM69), LOC111314952 (A0A6P6B583), LOC111316956 (A0A6P6BCY0)
  alpha,alpha-trehalose 6-phosphate + H2O = alpha,alpha-trehalose + phosphate [RHEA:23420]
